AGORA2 Olsenella uli DSM 7084: Unassigned
Organism: Olsenella uli DSM 7084
3 reactions and 3 genes.
Reactions are grouped by the subsystem they have in other AGORA2 strains.

1. ATP:(R)-Glycerate 3-Phosphotransferase Ec:2.7.1.31
   ATP + D-glycerate → 3-Phospho-D-glycerate + ADP + proton  (cytoplasm)
   Genes: g.2670.peg.657 or g.2670.peg.1233

2. Isocitrate:NADP+ Oxidoreductase (Decarboxylating) Ec:1.1.1.42
   Isocitrate + Nicotinamide adenine dinucleotide phosphate ⇌ oxalatosuccinate(3-) + proton + Nicotinamide adenine dinucleotide phosphate - reduced  (cytoplasm)
   Genes: g.2670.peg.1564

3. Oxalosuccinate:NADP+ Oxidoreductase (Decarboxylating) Ec:1.1.1.42
   oxalatosuccinate(3-) + proton → 2-Oxoglutarate + Carbon dioxide  (cytoplasm)
   Genes: g.2670.peg.1564

Genes: g.2670.peg.1564, g.2670.peg.657, g.2670.peg.1233